Organism: Trifolium pratense
Source: MapMan bin assignment (PLAZA 5.0)

Genes assigned to this bin (2):
- TPR.G18850
- TPR.G2257

MapMan bin: Protein biosynthesis > organelle machinery > mitochondrial ribosome > large ribosomal subunit proteome > component mtRPL3
Identifier: 17.7.1.1.4
Parent bin: Protein biosynthesis > organelle machinery > mitochondrial ribosome > large ribosomal subunit proteome
